Pathway: Virion - Flavivirus and Alphavirus - Kryptolebias marmoratus (mangrove rivulus)
KEGG pathway kmr03264
Organism: Kryptolebias marmoratus (mangrove rivulus) (Eukaryotes > Animals > Fishes > other Teleostei)
The steps and any description are KEGG's general ones. This genome's genes are matched to them by orthology.
Class: Genetic Information Processing > Information processing in viruses

[Genes]
- tyro3 (108248699): tyrosine-protein kinase receptor TYRO3 [K05116; EC 2.7.10.1]
- phb1 (108243793): prohibitin 1 [K17080]
- mxra8b (108231944): matrix remodeling-associated protein 8 [K24402]
- 108246869: matrix remodeling-associated protein 8 [K24402]
